Organism: Triticum aestivum
Source: MapMan bin assignment (PLAZA 5.0)

Genes assigned to this bin (3):
- LOC123110872 (diacylglycerol O-acyltransferase 3)
- LOC123180350 (diacylglycerol O-acyltransferase 3)
- LOC123190489 (diacylglycerol O-acyltransferase 3)

MapMan bin: Lipid metabolism > glycerolipid biosynthesis > triacylglycerol > acyl-CoA:diacylglycerol acyltransferase activities > cytosolic acyl-CoA:diacylglycerol acyltransferase (DGAT3)
Identifier: 5.2.3.1.3
Parent bin: Lipid metabolism > glycerolipid biosynthesis > triacylglycerol > acyl-CoA:diacylglycerol acyltransferase activities
